Organism: Stieleria varia. Proteins placed by automatic annotation (unreviewed entries).

Member: UDP-N-acetylmuramate dehydrogenase (EC 1.3.1.98). Genes: murB (Pla52n_20670, A0A5C6B4Y8)
  UDP-N-acetyl-alpha-D-muramate + NADP(+) = UDP-N-acetyl-3-O-(1-carboxyvinyl)-alpha-D-glucosamine + NADPH + H(+) [RHEA:12248]
Other members. Genes: ykuD (Pla52n_49350, A0A5C6AEF2)

Pathway: peptidoglycan biosynthesis (cell wall biogenesis) in Stieleria varia.
